Vancomycin resistance - Campylobacter volucris
KEGG pathway cvo01502
Organism: Campylobacter volucris (Prokaryotes > Bacteria > Campylobacterota > Campylobacter)
Derived from the reference map by orthology, which does not show that the pathway is active here.
Class: Human Diseases > Drug resistance: antimicrobial

## Genes
* ddlA (CVOL_0628): D-alanine--D-alanine ligase [K01921; EC 6.3.2.4]
* alr (CVOL_1108): alanine racemase [K01775; EC 5.1.1.1]
* murF (CVOL_0631): D-alanyl-D-alanine-adding enzyme [K01929; EC 6.3.2.10]
* mraY (CVOL_0264): phospho-N-acetylmuramoyl-pentapeptide transferase [K01000; EC 2.7.8.13]
* murG (CVOL_0740): N-acetylglucosaminyl transferase [K02563; EC 2.4.1.227]
